Sucrose metabolism in Hoskinsella hominis

Class: Glycan biosynthesis. Proteins placed by automatic annotation (unreviewed entries).

Other members. Genes: H9Q80_08030 (A0A7G9GTY3), H9Q80_12350 (A0A7G9GU26)
